Organism: Moina brachiata. Proteins placed by automatic annotation (unreviewed entries).

Member: cytochrome-c oxidase (EC 7.1.1.9). Genes: COI (A0A5A4DUJ9)
  4 Fe(II)-[cytochrome c] + O2 + 8 H(+)(in) = 4 Fe(III)-[cytochrome c] + 2 H2O + 4 H(+)(out) [RHEA:11436]

Pathway: oxidative phosphorylation (energy metabolism) in Moina brachiata.
